Anaerolinea thermophila UNI-1

Carbohydrate-active enzymes of this genome, by CAZy family (locus or protein name [GenBank protein]).
Taxonomy ID: 926569
Lineage: cellular organisms; Bacteria; Bacillati; Chloroflexota; Anaerolineae; Anaerolineales; Anaerolineaceae; Anaerolinea; Anaerolinea thermophila
Glycoside Hydrolases (GH) in 53 proteins; GlycosylTransferases (GT) in 64 proteins; Polysaccharide Lyases (PL) in 1 proteins; Carbohydrate Esterases (CE) in 4 proteins; Carbohydrate-Binding Modules (CBM) in 6 proteins

GH1
  ANT_05370 [BAJ62571.1]
  ANT_11140 (BglA) [BAJ63148.1]
GH2
  ANT_00780 (LacZ) [BAJ62112.1]
  ANT_05610 [BAJ62595.1]
GH3
  ANT_18720 [BAJ63898.1]
  ANT_13340 [BAJ63366.1]
  ANT_17560 [BAJ63782.1]
  ANT_24960 [BAJ64522.1]
GH4
  ANT_04010 [BAJ62435.1]
  ANT_08810 [BAJ62915.1]
  ANT_08820 (MelA) [BAJ62916.1]
  ANT_09000 [BAJ62934.1]
  ANT_11080 [BAJ63142.1]
  ANT_30140 [BAJ65040.1]
GH5
  ANT_03660 [BAJ62400.1]
  ANT_22130 [BAJ64239.1]
  ANT_18750 [BAJ63901.1]
GH8
  ANT_28570 [BAJ64883.1]
GH13
  ANT_16220 [BAJ63648.1]
  ANT_17330 [BAJ63759.1]
  ANT_28210 [BAJ64847.1]
  ANT_28930 [BAJ64919.1]
  ANT_17000 [BAJ63726.1]
  ANT_17040 [BAJ63730.1]
GH20
  ANT_25590 [BAJ64585.1]
GH23
  ANT_14290 [BAJ63457.1]
  ANT_29540 [BAJ64980.1]
GH29
  ANT_12470 [BAJ63281.1]
GH32
  ANT_18840 [BAJ63910.1]
GH35
  ANT_29780 [BAJ65004.1]
  ANT_26290 [BAJ64655.1]
GH36
  ANT_25810 [BAJ64607.1]
GH38
  ANT_17550 [BAJ63781.1]
GH39
  ANT_08130 (XynB) [BAJ62847.1]
GH42
  ANT_17020 [BAJ63728.1]
  ANT_08020 [BAJ62836.1]
GH43
  ANT_11420 [BAJ63176.1]
  ANT_11430 [BAJ63177.1]
GH57
  ANT_11030 [BAJ63137.1]
  ANT_17340 [BAJ63760.1]
GH65
  ANT_24940 [BAJ64520.1]
GH77
  ANT_21030 (MalQ) [BAJ64129.1]
GH94
  ANT_26410 [BAJ64667.1]
  ANT_28640 [BAJ64890.1]
GH114
  ANT_04000 [BAJ62434.1]
GH127
  ANT_22400 [BAJ64266.1]
GH130
  ANT_18850 [BAJ63911.1]
GH140
  ANT_17580 [BAJ63784.1]
GH149
  ANT_17590 [BAJ63785.1]
GH179
  ANT_08280 [BAJ62862.1]
GHnc
  ANT_14600 [BAJ63488.1]
GT2
  ANT_00420 [BAJ62076.1]
  ANT_00800 [BAJ62114.1]
  ANT_00990 [BAJ62133.1]
  ANT_03790 [BAJ62413.1]
  ANT_04660 [BAJ62500.1]
  ANT_06170 [BAJ62651.1]
  ANT_06400 [BAJ62674.1]
  ANT_06540 [BAJ62688.1]
  ANT_17710 [BAJ63797.1]
  ANT_19550 [BAJ63981.1]
  ANT_20140 [BAJ64040.1]
  ANT_20240 [BAJ64050.1]
  ANT_20270 [BAJ64053.1]
  ANT_20290 [BAJ64055.1]
  ANT_20320 [BAJ64058.1]
  ANT_20340 [BAJ64060.1]
  ANT_22880 [BAJ64314.1]
  ANT_27040 [BAJ64730.1]
  ANT_27690 [BAJ64795.1]
  ANT_29590 [BAJ64985.1]
  ANT_06580 [BAJ62692.1]
  ANT_13130 [BAJ63345.1]
  ANT_20230 [BAJ64049.1]
  ANT_22640 [BAJ64290.1]
  ANT_26140 [BAJ64640.1]
GT4
  ANT_00300 [BAJ62064.1]
  ANT_00620 [BAJ62096.1]
  ANT_01730 [BAJ62207.1]
  ANT_01770 [BAJ62211.1]
  ANT_15890 [BAJ63615.1]
  ANT_20220 [BAJ64048.1]
  ANT_20300 [BAJ64056.1]
  ANT_20360 [BAJ64062.1]
  ANT_20930 [BAJ64119.1]
  ANT_24610 [BAJ64487.1]
  ANT_26120 [BAJ64638.1]
  ANT_26130 [BAJ64639.1]
  ANT_26150 [BAJ64641.1]
  ANT_26160 [BAJ64642.1]
  ANT_29240 [BAJ64950.1]
  ANT_29250 [BAJ64951.1]
  ANT_29260 [BAJ64952.1]
  ANT_31460 [BAJ65172.1]
  ANT_02410 [BAJ62275.1]
  ANT_06370 [BAJ62671.1]
  ANT_20280 [BAJ64054.1]
  ANT_23140 [BAJ64340.1]
  ANT_23150 [BAJ64341.1]
  ANT_26090 [BAJ64635.1]
  ANT_26100 [BAJ64636.1]
GT5
  ANT_21040 (GlgA) [BAJ64130.1]
GT26
  ANT_24600 [BAJ64486.1]
GT28
  ANT_24890 [BAJ64515.1]
  ANT_00690 [BAJ62103.1]
  ANT_23380 [BAJ64364.1]
GT35
  ANT_05040 (fragment) [BAJ62538.1]
GT51
  ANT_03590 [BAJ62393.1]
  ANT_30500 [BAJ65076.1]
GT117
  ANT_19570 [BAJ63983.1]
GT119
  ANT_09760 (MrdB) [BAJ63010.1]
  ANT_23370 (FtsW) [BAJ64363.1]
  ANT_11400 [BAJ63174.1]
GT121
  ANT_09180 [BAJ62952.1]
GTnc
  ANT_29290 [BAJ64955.1]
PLnc
  ANT_24620 [BAJ64488.1]
CE4
  ANT_04240 [BAJ62458.1]
CE7
  ANT_24920 [BAJ64518.1]
CE14
  ANT_09410 [BAJ62975.1]
  ANT_14070 [BAJ63435.1]
CBM9
  ANT_28690 [BAJ64895.1]
CBM34+GH13+CBM20
  ANT_30520 [BAJ65078.1]
CBM48+GH13
  ANT_05210 (GlgX) [BAJ62555.1]
CBM50
  ANT_08720 [BAJ62906.1]
CBM50+CBM50
  ANT_17240 [BAJ63750.1]